# Protein homeostasis > ubiquitin-proteasome system > 26S proteasome > 20S core particle > alpha-type components > component alpha type-4

Organism: Petunia axillaris
Source: MapMan bin assignment (PLAZA 5.0)

Genes assigned to this bin (2):
- Peaxi162Scf00362g00836
- Peaxi162Scf01221g00028

Identifier: 19.2.5.1.1.4
Parent bin: Protein homeostasis > ubiquitin-proteasome system > 26S proteasome > 20S core particle > alpha-type components
